Pre-implantation embryo
Organism: Pan troglodytes. WikiPathways WP3527.
This pathway was inferred from Homo sapiens pathway WP3527.gpml (WP3527_r137760) with a 95.0% conversion rate.
Classified as: signaling pathway pertinent to development; regulatory pathway

The source of this pathway is RNA-Seq data from single-cell pre-implantation embryos, Supplemental Table 1 from Yan et al..

Analysis options for running the single-cell analysis workflow in AltAnalyze (ICGS):
* For optimal filtering (not too restrictive), change the Fold change filter cutoff from 10 to 100 and the Minimum number of samples differing from 3 to 2.
* Change the Select the column clustering method to hopach.
* The final ICGS cell cluster groups (hopach) were further analyzed to identify genes with restricted expression in one of the identified sub-populations using the MarkerFinder algorithm in AltAnalyze (RPKM>1). 
* MarkerFinder identified genes for each sub-population (e.g., 8-cell pattern 1) were further filtered for DNA-binding and RNA-binding factors, that are reported in this pathway.

Proteins on this pathway have targeted assays available via the CPTAC Assay Portal.

Steps of the pathway:
- CDX2 -> vesicle (PMID 16484492)
- TEAD4 -> nucleus (PMID 16484492)

Also drawn, without a connecting line: (MIR290, MIR295); LEUTX; NANOGNB; FOXD1; ESRRA; BARX2; FOXQ1; IRX5; DPRX; DLX2; GATA3; NR3C2; MXD1; HNRNPAB; BATF3; SIX3; CELF3; TFAP2B; ARGFX; IRF4; MACROH2A2; NKX2-1; GATA2; TPRX1; MYBL1; DDIT3; DPPA3; ELAVL1; ZSCAN4; NLRP5; ZFP36; SMARCA4; ZAR1; KHSRP; CDH1; DNMT3L; E2F5; PBX1; POU5F1; ZFP36L2; ATP1A1; EGR1; HMGA1 (LOC741112); SOX2; PADI6; AQP3; ZFP42; MTA3; TCF7L1; NANOG; MOS; AQP9; KLF4; FOSB; SOX11; TBX3; SOX8; ptr-mir-302a (MIR302A)

Gene products (59): MACROH2A2, BARX2, TEAD4, DDIT3, IRX5, NR3C2, SIX3, E2F5, KHSRP, DPPA3, ZFP36L2, NLRP5, CELF3, NANOGNB, BATF3, FOXD1, PADI6, NKX2-1, GATA3, ELAVL1, ZAR1, ZSCAN4, EGR1, ARGFX, HNRNPAB, ESRRA, GATA2, MYBL1, IRF4, TPRX1, DPRX, MOS, LEUTX, ZFP36, DLX2, MXD1, FOXQ1, TFAP2B, LOC741112, PBX1, SOX11, TCF7L1, FOSB, MTA3, SOX8, SOX2, POU5F1, NANOG, KLF4, DNMT3L, ZFP42, TBX3, CDX2, SMARCA4, CDH1, ATP1A1, AQP3, AQP9, MIR302A

Diagram labels: ICM; EPI; ESC; Oocyte; 1-cell; 2-cell; 4-cell; 8-16-cell; 16-32-cell; Early blastocyst; Late blastocyst; 8-cell pattern 2; DNA-binding; 8-cell pattern 1; Morulae pattern 1; 8-cell pattern 3; Morulae pattern 2; Embryonic Genome Activation; RNA Stabilization by RBPs; Maternal
Literature for components:
- MIR290: PMID 12919684
- ptr-mir-302a (MIR302A): PMID 20870751
References:
- Houbaviy HB et al. (2003) Embryonic stem cell-specific MicroRNAs. Dev Cell. PMID 12919684
- Lin SL et al. (2011) Regulation of somatic cell reprogramming through inducible mir-302 expression. Nucleic Acids Res. PMID 20870751
- Deb K et al. (2006) Cdx2 gene expression and trophectoderm lineage specification in mouse embryos. Science. PMID 16484492
- Bell CE et al. (2008) Genomic RNA profiling and the programme controlling preimplantation mammalian development. Mol Hum Reprod. PMID 19043080
- Theunissen TW et al. (2014) Systematic identification of culture conditions for induction and maintenance of naive human pluripotency. Cell Stem Cell. PMID 25090446
- Yan L et al. (2013) Single-cell RNA-Seq profiling of human preimplantation embryos and embryonic stem cells. Nat Struct Mol Biol. PMID 23934149
- Zernicka-Goetz M et al. (2009) Making a firm decision: multifaceted regulation of cell fate in the early mouse embryo. Nat Rev Genet. PMID 19536196